# RNA polymerase - Vitreoscilla stercoraria
KEGG pathway vst03020
Organism: Vitreoscilla stercoraria (Prokaryotes > Bacteria > Betaproteobacteria > Vitreoscilla)
Projected from a reference pathway through KEGG orthologs, so not all of it need apply to this organism.
Class: Genetic Information Processing > Transcription

Genes:
  rpoB (LVJ81_11665): DNA-directed RNA polymerase subunit beta [K03043; EC 2.7.7.6]
  rpoC (LVJ81_11660): DNA-directed RNA polymerase subunit beta' [K03046; EC 2.7.7.6]
  rpoA (LVJ81_11500): DNA-directed RNA polymerase subunit alpha [K03040; EC 2.7.7.6]
  rpoZ (LVJ81_04735): DNA-directed RNA polymerase subunit omega [K03060; EC 2.7.7.6]
